Pathway: Mismatch repair - Oceanobacillus sp. 143
KEGG pathway ocb03430
Organism: Oceanobacillus sp. 143 (Prokaryotes > Bacteria > Bacillati > Bacillota)
Genes are placed on KEGG's reference pathway by orthology. The organism may not use every step.
Class: Genetic Information Processing > Replication and repair

DNA mismatch repair (MMR) is a highly conserved biological pathway that plays a key role in maintaining genomic stability. MMR corrects DNA mismatches generated during DNA replication, thereby preventing mutations from becoming permanent in dividing cells. MMR also suppresses homologous recombination and was recently shown to play a role in DNA damage signaling. Defects in MMR are associated with genome-wide instability, predisposition to certain types of cancer including HNPCC, resistance to certain chemotherapeutic agents, and abnormalities in meiosis and sterility in mammalian systems. The Escherichia coli MMR pathway has been extensively studied and is well characterized. In E. coli, the mismatch-activated MutS-MutL-ATP complex licenses MutH to incise the nearest unmethylated GATC sequence. UvrD and an exonuclease generate a gap. This gap is filled by pol III and DNA ligase. The GATC sites are then methylated by Dam. Several human MMR proteins have been identified based on their homology to E. coli MMR proteins. These include human homologs of MutS and MutL. Although E. coli MutS and MutL proteins are homodimers, human MutS and MutL homologs are heterodimers. The role of hemimethylated dGATC sites as a signal for strand discrimination is not conserved from E. coli to human. Human MMR is presumed to be nick-directed in vivo, and is thought to discriminate daughter and template strands using a strand-specific nick.

Genes:
CV093_12910: endonuclease MutS2 [K07456]
CV093_02255: AAA family ATPase [K03657; EC 5.6.2.4]
pcrA (CV093_04300): DNA helicase PcrA [K03657; EC 5.6.2.4]
CV093_11625: exodeoxyribonuclease VII large subunit [K03601; EC 3.1.11.6]
CV093_07105: hypothetical protein [K02342; EC 2.7.7.7]
ligA (CV093_04305): NAD-dependent DNA ligase LigA [K01972; EC 6.5.1.2]
